Two-component system - Streptococcus ruminicola
KEGG pathway srum02020
Organism: Streptococcus ruminicola (Prokaryotes > Bacteria > Bacilli > Streptococcus)
Derived from the reference map by orthology, which does not show that the pathway is active here.
Class: Environmental Information Processing > Signal transduction

## Interactions and regulation (reference wiring, genes placed by orthology)
* Orthophosphate is linked to GPZ88_03065 [phoR] (relation type not given).
* GPZ88_03065 [phoR] activates GPZ88_03070 [phoB1] by phosphorylation.
* Bacitracin/Ramoplanin A2/Vancomycin is linked to GPZ88_06665 [liaS] (relation type not given).
* GPZ88_06665 [liaS] activates GPZ88_06670 [liaR] by phosphorylation.
* GPZ88_06670 [liaR] induces expression of GPZ88_06665 [liaS] and GPZ88_06670 [liaR].
* GPZ88_06955 [desK] activates GPZ88_06960 [desR] by phosphorylation.
* vicK activates GPZ88_01740 [vicR] by phosphorylation.
* GPZ88_01740 [vicR] induces expression of GPZ88_08735 [gtfB_C_D].
* Bacitracin is linked to the complex of GPZ88_08875 [braE] + GPZ88_08880 [braD] (relation type not given).
* GPZ88_09165 [ciaH]/GPZ88_09740 [ciaH] inhibits GPZ88_09170 [ciaR].
* GPZ88_09170 [ciaR] induces expression of GPZ88_09170 [ciaR] and GPZ88_09165 [ciaH]/GPZ88_09740 [ciaH].
* GPZ88_02520 [arlS] activates GPZ88_02525 [arlR] by phosphorylation.
* GPZ88_03265 [agrC] group (GPZ88_03265 [agrC], GPZ88_03270 [agrC], GPZ88_03275 [agrC], GPZ88_03300 [agrC], GPZ88_03790 [agrC]) activates GPZ88_03260 [agrA]/GPZ88_03305 [agrA]/GPZ88_03795 [agrA] by phosphorylation.
* GPZ88_08875 [braE] activates GPZ88_08865 [braS].
* GPZ88_08865 [braS] activates GPZ88_08870 [braR] by phosphorylation.
* GPZ88_08870 [braR] induces expression of GPZ88_08880 [braD] and GPZ88_08875 [braE].

## Genes
* GPZ88_03065: PAS domain-containing sensor histidine kinase [K07636; EC 2.7.13.3]
* GPZ88_03070: response regulator [K07658]
* GPZ88_03095: extracellular solute-binding protein [K02040]
* pstS (GPZ88_09205): phosphate ABC transporter substrate-binding protein PstS family protein [K02040]
* GPZ88_04320: PDZ domain-containing protein [K04771; EC 3.4.21.107]
* vicK (GPZ88_01735): cell wall metabolism sensor histidine kinase VicK [K07652; EC 2.7.13.3]
* GPZ88_01740: response regulator [K07668]
* GPZ88_08735: glucosyltransferase [K00689; EC 2.4.1.5]
* dnaA (GPZ88_04330): chromosomal replication initiator protein DnaA [K02313]
* GPZ88_08875: FtsX-like permease family protein [K19084]
* GPZ88_08880: ATP-binding cassette domain-containing protein [K19083]
* GPZ88_08865: sensor histidine kinase [K19081; EC 2.7.13.3]
* GPZ88_08870: response regulator [K19082]
* dltA (GPZ88_03430): D-alanine--poly(phosphoribitol) ligase subunit DltA [K03367; EC 6.1.1.13]
* dltB (GPZ88_03425): D-alanyl-lipoteichoic acid biosynthesis protein DltB [K03739]
* dltC (GPZ88_03420): D-alanine--poly(phosphoribitol) ligase subunit DltC [K14188; EC 6.1.1.13]
* dltD (GPZ88_03415): D-alanyl-lipoteichoic acid biosynthesis protein DltD [K03740]
* GPZ88_09165: sensor histidine kinase [K14982; EC 2.7.13.3]
* GPZ88_09740: GHKL domain-containing protein [K14982; EC 2.7.13.3]
* GPZ88_09170: response regulator [K14983]
* GPZ88_05920: D-alanyl-D-alanine carboxypeptidase family protein [K07260; EC 3.4.17.14]
* GPZ88_02520: HAMP domain-containing protein [K18940; EC 2.7.13.3]
* GPZ88_02525: response regulator [K18941]
* GPZ88_03400: citrate:sodium symporter [K11616]
* GPZ88_03265: GHKL domain-containing protein [K07706; EC 2.7.13.3]
* GPZ88_03270: GHKL domain-containing protein [K07706; EC 2.7.13.3]
* GPZ88_03275: GHKL domain-containing protein [K07706; EC 2.7.13.3]
* GPZ88_03300: GHKL domain-containing protein [K07706; EC 2.7.13.3]
* GPZ88_03790: GHKL domain-containing protein [K07706; EC 2.7.13.3]
* GPZ88_03260: response regulator [K07707]
* GPZ88_03305: response regulator [K07707]
* GPZ88_03795: response regulator [K07707]
* GPZ88_05900: sigma-70 family RNA polymerase sigma factor [K12296]
* GPZ88_06180: sigma-70 family RNA polymerase sigma factor [K12296]
* GPZ88_04385: serine hydrolase [K01467; EC 3.5.2.6]
* GPZ88_06955: sensor histidine kinase [K07778; EC 2.7.13.3]
* GPZ88_06960: response regulator [K07693]
* GPZ88_02100: response regulator [K07694]
* GPZ88_06665: sensor histidine kinase [K11617; EC 2.7.13.3]
* GPZ88_06670: response regulator [K11618]
* GPZ88_06660: transporter [K11622]
* GPZ88_02140: DUF3240 domain-containing protein [K04751]
* glnA (GPZ88_03180): type I glutamate--ammonia ligase [K01915; EC 6.3.1.2]
* GPZ88_04695: low molecular weight phosphotyrosine protein phosphatase [K25307; EC 3.1.3.48]
